# RNA processing > RNA modification > snRNA maturation > DSP snRNA processing complex > nuclease component CPSF73-I

Organism: Cucumis sativus
Source: MapMan bin assignment (MapMan store resource 536)

Genes assigned to this bin (2):
- csav3_5g029960
- csav3_5g029980

Identifier: 16.2.3.1.5
Parent bin: RNA processing > RNA modification > snRNA maturation > DSP snRNA processing complex
